Riboflavin biosynthesis in Leptotrichia hofstadii

Class: Cofactor biosynthesis. Proteins placed by automatic annotation (unreviewed entries).

Sub-pathway: 2-hydroxy-3-oxobutyl phosphate from D-ribulose 5-phosphate
Step 1 of 1: 3,4-dihydroxy-2-butanone-4-phosphate synthase (EC 4.1.99.12); GTP cyclohydrolase II (EC 3.5.4.25). Genes: ribBA (JCM16775_1808, A0A510JIK7)
  D-ribulose 5-phosphate = (2S)-2-hydroxy-3-oxobutyl phosphate + formate + H(+) [RHEA:18457]
  GTP + 4 H2O = 2,5-diamino-6-hydroxy-4-(5-phosphoribosylamino)-pyrimidine + formate + 2 phosphate + 3 H(+) [RHEA:23704]

Sub-pathway: 5-amino-6-(D-ribitylamino)uracil from GTP
Step 2 of 4: diaminohydroxyphosphoribosylaminopyrimidine deaminase (EC 3.5.4.26); 5-amino-6-(5-phosphoribosylamino)uracil reductase (EC 1.1.1.193). Genes: JCM16775_1806 (A0A510JLB8)
  2,5-diamino-6-hydroxy-4-(5-phosphoribosylamino)-pyrimidine + H2O + H(+) = 5-amino-6-(5-phospho-D-ribosylamino)uracil + NH4(+) [RHEA:21868]
  5-amino-6-(5-phospho-D-ribitylamino)uracil + NADP(+) = 5-amino-6-(5-phospho-D-ribosylamino)uracil + NADPH + H(+) [RHEA:17845]

Sub-pathway: riboflavin from 2-hydroxy-3-oxobutyl phosphate and 5-amino-6-(D-ribitylamino)uracil
Step 1 of 2: 6,7-dimethyl-8-ribityllumazine synthase (EC 2.5.1.78). Genes: ribH (JCM16775_1805, A0A510JII2)
  (2S)-2-hydroxy-3-oxobutyl phosphate + 5-amino-6-(D-ribitylamino)uracil = 6,7-dimethyl-8-(1-D-ribityl)lumazine + phosphate + 2 H2O + H(+) [RHEA:26152]
